Biosynthesis of siderophore group nonribosomal peptides - Chitinimonas koreensis
KEGG pathway cks01053
Organism: Chitinimonas koreensis (Prokaryotes > Bacteria > Betaproteobacteria > Chitinimonas)
Projected from a reference pathway through KEGG orthologs, so not all of it need apply to this organism.
Class: Metabolism > Metabolism of terpenoids and polyketides

Reactions:
  Chorismate <=> Isochorismate (R01717, EC 5.4.4.2). Catalysed by isochorismate synthase: dhbC (H9L41_12960).
  Isochorismate => (2S,3S)-2,3-Dihydro-2,3-dihydroxybenzoate. Isochorismate + H2O <=> (2S,3S)-2,3-Dihydro-2,3-dihydroxybenzoate + Pyruvate (R03037, EC 3.3.2.1). Catalysed by bifunctional isochorismate lyase / aryl carrier protein: H9L41_12970.
  (2S,3S)-2,3-Dihydro-2,3-dihydroxybenzoate => 2,3-Dihydroxybenzoate. (2S,3S)-2,3-Dihydro-2,3-dihydroxybenzoate + NAD+ <=> 2,3-Dihydroxybenzoate + NADH + H+ (R01505, EC 1.3.1.28). Catalysed by 2,3-dihydro-2,3-dihydroxybenzoate dehydrogenase: H9L41_12975.
  2,3-Dihydroxybenzoate => Enterochelin. 6 ATP + 3 2,3-Dihydroxybenzoate + 3 L-Serine <=> Enterochelin + 6 AMP + 6 Diphosphate (R07644, EC 6.3.2.14). Catalysed by bifunctional isochorismate lyase / aryl carrier protein: H9L41_12970; 2,3-dihydroxybenzoate---[aryl-carrier protein] ligase: H9L41_12965.
